Threonine degradation

Organism: Papaver somniferum
Source: Plant Reactome R-PSO-1119271; GO: L-threonine catabolic process (GO:0006567)

Inferred computationally, by protein orthology, from the curated rice pathway; names of forms and residue numbers follow that pathway's proteins.

Part of: Amino acid catabolism

Steps (the source gives no order):

Step 1: Methylglyoxal formation from amino acetone
Equation: aminoacetone [cytosol] + H2O + O2 [cytosol] → NH3 [cytosol] + H2O2 [cytosol] + MGXL [cytosol]
Catalysed by: Homologues of Amine oxidase [cytosol], primary methylamine oxidase activity (EC 1.4.3.21)
Where:
  MGXL = methylglyoxal
  Homologues of Amine oxidase = any of LOC113350725, C5167_013091

Step 2: Threonine to glycine formation
Equation: L-Thr → Gly + CH3CHO
Location: cytosol
Catalysed by: Homologues of Threonine aldolase, L-allo-threonine aldolase activity (EC 4.1.2.49)
Where:
  L-Thr = L-threonine zwitterion
  Gly = glycine zwitterion
  CH3CHO = acetaldehyde
  Homologues of Threonine aldolase = any of LOC113318260, LOC113349918

Participating genes (4): C5167_013091, LOC113318260, LOC113349918, LOC113350725